Biotin biosynthesis in Arthrobacter wenxiniae

Class: Cofactor biosynthesis. Proteins placed by automatic annotation (unreviewed entries).

Sub-pathway: 7,8-diaminononanoate from 8-amino-7-oxononanoate (SAM route)
Step 1 of 1: adenosylmethionine--8-amino-7-oxononanoate transaminase (EC 2.6.1.62). Genes: bioA (G6034_15805, A0A7Y7IJL7)
  (8S)-8-amino-7-oxononanoate + S-adenosyl-L-methionine = S-adenosyl-4-methylsulfanyl-2-oxobutanoate + (7R,8S)-7,8-diammoniononanoate [RHEA:16861]

Sub-pathway: biotin from 7,8-diaminononanoate
Step 1 of 2: dethiobiotin synthase (EC 6.3.3.3). Genes: bioD (G6034_15790, A0A7Y7IJB6)
  (7R,8S)-7,8-diammoniononanoate + CO2 + ATP = (4R,5S)-dethiobiotin + ADP + phosphate + 3 H(+) [RHEA:15805]
Step 2 of 2: biotin synthase (EC 2.8.1.6). Genes: bioB (G6034_15810, A0A7Y7IK45)
  (4R,5S)-dethiobiotin + (sulfur carrier)-SH + 2 reduced [2Fe-2S]-[ferredoxin] + 2 S-adenosyl-L-methionine = (sulfur carrier)-H + biotin + 2 5'-deoxyadenosine + 2 L-methionine + 2 oxidized [2Fe-2S]-[ferredoxin] [RHEA:22060]
